Apobec2
Organism: Rattus norvegicus (translated from human by orthology)
Evidence: text mining, prediction, high-throughput screens or automatic expansion of pathway diagrams; not curated as such by hand
Identifier: A6JIE5

Text-mined or predicted regulation:
1. Transcription factors without a cited paper, each regulates transcription of Apobec2: A0A8I5ZMQ8, Hnf4a [PAZAR, DoRothEA confidence D]